Organism: Selaginella moellendorffii
Source: MapMan bin assignment (PLAZA 5.0)

Genes assigned to this bin (1):
- SMO364G0346

MapMan bin: Cellular respiration > tricarboxylic acid cycle > succinate dehydrogenase complex > components > component SDH6
Identifier: 2.3.6.1.6
Parent bin: Cellular respiration > tricarboxylic acid cycle > succinate dehydrogenase complex > components
